# Srrm2
Organism: Mus musculus (translated from human by orthology)
Modification: phosphorylation
Evidence: text mining, prediction, high-throughput screens or automatic expansion of pathway diagrams; not curated as such by hand; the effect may be indirect
Protein name: Serine/arginine repetitive matrix protein 2

Proteins and sites reported downstream:
1. Srrm2: Ser1068 [REACH; PMID 30283027]